DNA replication in Stegodyphus mimosarum

Class: Genetic information processing. Proteins placed by automatic annotation (unreviewed entries).

Member: ribonucleoside-diphosphate reductase (EC 1.17.4.1). Genes: X975_05587 (A0A087UAV7)
  a 2'-deoxyribonucleoside 5'-diphosphate + [thioredoxin]-disulfide + H2O = a ribonucleoside 5'-diphosphate + [thioredoxin]-dithiol [RHEA:23252]
